Spina bifida
Gallus gallus pathway, WikiPathways WP5150
This pathway was inferred from Homo sapiens pathway WP5150.gpml (WP5150_r134569) with a 100.0% conversion rate.
Classified as: altered folate metabolic pathway; spina bifida; neural tube defect; folate metabolic pathway; neuroepithelial stem cell

This pathway explains how spina bifida occurs in development. Many genes in the pathway are known risk factors for spina bifida. The shortage of nucleotides in neuroepithelial cells slows the cellular replication leading to a "retarded" neural fold development.

Steps of the pathway (the order is not curated; it follows the arrows of the diagram):
1. 5,10-Methylenetetrahydrofolate is converted to THF (catalysed by SHMT1; PMID 24048206)
2. 5,10-Methylenetetrahydrofolate is converted to 10-Formyltetrahydrofolate (catalysed by MTHFD1; Rhea 23700; PMID 24048206)
3. 5,10-Methylenetetrahydrofolate is converted to 5,10-Methenyltetrahydrofolate (catalysed by MTHFD1; Rhea 22813; PMID 24048206)
4. 10-Formyltetrahydrofolate is converted to THF (catalysed by MTHFD1; Rhea 20221; PMID 24048206)
5. 5,10-Methenyltetrahydrofolate is converted to 5-Methyltetrahydrofolate (catalysed by MTHFR; Rhea 19817; PMID 24048206, 17470131)
6. Tobacco Smoke Pollution -- AHCY
7. Caffeine -- AHCY
8. (Cobalamin, 5-Methyltetrahydrofolate) is converted to (THF, Methylcobalamin) (catalysed by MTRR; Rhea 14714; PMID 24048206)
9. Methylcobalamin leads to Methylcobalamin (dashed line)
10. (Homocysteine, Methylcobalamin) is converted to (Methionine, Cobalamin) (catalysed by MTR; PMID 24048206)
11. S-Adenosylhomocysteine is converted to Homocysteine (catalysed by (AHCYL2, AHCY))
12. Homocysteine leads to Homocysteine (dashed line)
13. (2'-Deoxycytidine 5'-monophosphate(1−) residue, S-Adenosylmethionine) is converted to (5-Methyl dCMP(1−) residue, S-Adenosylhomocysteine) (catalysed by (DNMT1, DNMT3B, DNMT3A); Rhea 10280)
14. Folic acid shortage inhibits Folic acid
15. Folic acid leads to THF (dashed line)
16. Low methionine intake inhibits Methionine
17. Methionine leads to Methionine (dashed line)
18. Methionine stimulates Protein synthesis (dashed line)
19. Methionine is converted to S-Adenosylmethionine (catalysed by (MAT1A, MAT2B))
20. Methionine catalyses DNA synthesis (PMID 4001864)
21. S-Adenosylmethionine catalyses DNA synthesis (PMID 4001864)
22. DNA synthesis stimulates Cell proliferation
23. Cell proliferation inhibits Spina bifida
24. Protein synthesis stimulates Cell proliferation
25. Alcohol intake leads to Ethanol (dashed line)
26. Ethanol inhibits Protein synthesis

Gene products (12): MTR, MTHFR, SHMT1, MTHFD1, MTRR, MAT1A, DNMT1, DNMT3B, AHCYL2, MAT2B, DNMT3A, AHCY

Small molecules: Folic acid (CHEBI:27470), 10-Formyltetrahydrofolate (HMDB00972), 5,10-Methenyltetrahydrofolate (CHEBI:57455), THF (CHEBI:20506), Cobalamin (CHEBI:30411), Ethanol (CHEBI:16236), Homocysteine (HMDB00742), 5,10-Methylenetetrahydrofolate (CHEBI:12071), Methionine (CHEBI:16643), 2'-Deoxycytidine 5'-monophosphate(1−) residue (CHEBI:85452), Methylcobalamin (HMDB02274), 5-Methyl dCMP(1−) residue (ChEBI 85454), 5-Methyltetrahydrofolate (CHEBI:15641), S-Adenosylhomocysteine (ChEBI 57856), S-Adenosylmethionine (ChEBI 67040)

Diagram labels: Legend; Gene; conversion; Metabolite; inhibition; catalyzation; Physiological damage; Cellular process or pathway; causation; Disease; stimulation; association; Toxin
Notes on components:
- Alcohol intake: FOODON:00001579 (Other)
Literature for components:
- Protein synthesis: PMID 17470131
- DNMT1: PMID 17389618
- S-Adenosylhomocysteine: PMID 17389618
- S-Adenosylmethionine: PMID 17389618
References:
- Hazra A et al. (2007) Twenty-four non-synonymous polymorphisms in the one-carbon metabolic pathway and risk of colorectal adenoma in the Nurses' Health Study. Carcinogenesis. PMID 17389618
- Michiel Adriaens et al. One-Carbon metabolism (Homo Sapiens) https://www.wikipathways.org/index.php/Pathway:WP241.
- Sourial NA et al. (1985) Role of S-adenosylmethionine in DNA synthesis and haemopoiesis. Scand J Haematol. PMID 4001864
- Boch J et al. (1996) Synthesis of the osmoprotectant glycine betaine in Bacillus subtilis: characterization of the gbsAB genes. J Bacteriol. PMID 8752328
- Blom HJ et al. (2006) Neural tube defects and folate: case far from closed. Nat Rev Neurosci. PMID 16924261
- Imbard A et al. (2013) Neural tube defects, folic acid and methylation. Int J Environ Res Public Health. PMID 24048206
- Kibar Z et al. (2007) Toward understanding the genetic basis of neural tube defects. Clin Genet. PMID 17470131